BGIOSGA005764 targets (part 5 of 5)
Oryza sativa Indica Group, PlantRegMap

Method: promoter scan with the factor's binding motif, no further support

Genes with the motif in their promoter, continued:
BGIOSGA031696, BGIOSGA031697, BGIOSGA031701, BGIOSGA031706, BGIOSGA031707, BGIOSGA031720, BGIOSGA031724, BGIOSGA031726, BGIOSGA031733, BGIOSGA031736, BGIOSGA031745, BGIOSGA031746, BGIOSGA031748, BGIOSGA031753, BGIOSGA031756, BGIOSGA031757, BGIOSGA031758, BGIOSGA031759, BGIOSGA031762, BGIOSGA031767, BGIOSGA031768, BGIOSGA031776, BGIOSGA031784, BGIOSGA031789, BGIOSGA031791,
BGIOSGA031801, BGIOSGA031806, BGIOSGA031808, BGIOSGA031813, BGIOSGA031833, BGIOSGA031841, BGIOSGA031843, BGIOSGA031845, BGIOSGA031849, BGIOSGA031850, BGIOSGA031852, BGIOSGA031858, BGIOSGA031860, BGIOSGA031865, BGIOSGA031868, BGIOSGA031880, BGIOSGA031886, BGIOSGA031890, BGIOSGA031893, BGIOSGA031903, BGIOSGA031911, BGIOSGA031917, BGIOSGA031919, BGIOSGA031922, BGIOSGA031926,
BGIOSGA031930, BGIOSGA031932, BGIOSGA031933, BGIOSGA031936, BGIOSGA031939, BGIOSGA031943, BGIOSGA031944, BGIOSGA031945, BGIOSGA031946, BGIOSGA031952, BGIOSGA031953, BGIOSGA031955, BGIOSGA031959, BGIOSGA031963, BGIOSGA031973, BGIOSGA031975, BGIOSGA031980, BGIOSGA031984, BGIOSGA031987, BGIOSGA031988, BGIOSGA031989, BGIOSGA031991, BGIOSGA031992, BGIOSGA031995, BGIOSGA031997,
BGIOSGA031999, BGIOSGA032000, BGIOSGA032005, BGIOSGA032007, BGIOSGA032009, BGIOSGA032013, BGIOSGA032019, BGIOSGA032022, BGIOSGA032043, BGIOSGA032045, BGIOSGA032047, BGIOSGA032049, BGIOSGA032051, BGIOSGA032053, BGIOSGA032056, BGIOSGA032071, BGIOSGA032075, BGIOSGA032087, BGIOSGA032088, BGIOSGA032099, BGIOSGA032105, BGIOSGA032107, BGIOSGA032108, BGIOSGA032113, BGIOSGA032118,
BGIOSGA032125, BGIOSGA032127, BGIOSGA032129, BGIOSGA032130, BGIOSGA032132, BGIOSGA032134, BGIOSGA032137, BGIOSGA032139, BGIOSGA032146, BGIOSGA032152, BGIOSGA032158, BGIOSGA032163, BGIOSGA032168, BGIOSGA032170, BGIOSGA032171, BGIOSGA032177, BGIOSGA032180, BGIOSGA032181, BGIOSGA032183, BGIOSGA032187, BGIOSGA032188, BGIOSGA032194, BGIOSGA032195, BGIOSGA032199, BGIOSGA032204,
BGIOSGA032205, BGIOSGA032206, BGIOSGA032207, BGIOSGA032214, BGIOSGA032227, BGIOSGA032231, BGIOSGA032232, BGIOSGA032233, BGIOSGA032237, BGIOSGA032238, BGIOSGA032241, BGIOSGA032246, BGIOSGA032252, BGIOSGA032254, BGIOSGA032258, BGIOSGA032266, BGIOSGA032269, BGIOSGA032279, BGIOSGA032288, BGIOSGA032292, BGIOSGA032293, BGIOSGA032295, BGIOSGA032304, BGIOSGA032317, BGIOSGA032325,
BGIOSGA032330, BGIOSGA032331, BGIOSGA032344, BGIOSGA032347, BGIOSGA032349, BGIOSGA032352, BGIOSGA032361, BGIOSGA032362, BGIOSGA032363, BGIOSGA032371, BGIOSGA032376, BGIOSGA032378, BGIOSGA032380, BGIOSGA032381, BGIOSGA032383, BGIOSGA032384, BGIOSGA032390, BGIOSGA032396, BGIOSGA032397, BGIOSGA032403, BGIOSGA032409, BGIOSGA032416, BGIOSGA032421, BGIOSGA032429, BGIOSGA032431,
BGIOSGA032442, BGIOSGA032444, BGIOSGA032448, BGIOSGA032451, BGIOSGA032456, BGIOSGA032457, BGIOSGA032461, BGIOSGA032466, BGIOSGA032469, BGIOSGA032475, BGIOSGA032477, BGIOSGA032481, BGIOSGA032484, BGIOSGA032488, BGIOSGA032490, BGIOSGA032492, BGIOSGA032493, BGIOSGA032494, BGIOSGA032495, BGIOSGA032502, BGIOSGA032503, BGIOSGA032509, BGIOSGA032511, BGIOSGA032512, BGIOSGA032517,
BGIOSGA032524, BGIOSGA032531, BGIOSGA032534, BGIOSGA032535, BGIOSGA032536, BGIOSGA032540, BGIOSGA032545, BGIOSGA032548, BGIOSGA032552, BGIOSGA032558, BGIOSGA032560, BGIOSGA032571, BGIOSGA032572, BGIOSGA032577, BGIOSGA032583, BGIOSGA032584, BGIOSGA032586, BGIOSGA032589, BGIOSGA032591, BGIOSGA032601, BGIOSGA032604, BGIOSGA032616, BGIOSGA032619, BGIOSGA032620, BGIOSGA032622,
BGIOSGA032625, BGIOSGA032627, BGIOSGA032632, BGIOSGA032634, BGIOSGA032638, BGIOSGA032639, BGIOSGA032640, BGIOSGA032641, BGIOSGA032645, BGIOSGA032647, BGIOSGA032653, BGIOSGA032658, BGIOSGA032660, BGIOSGA032662, BGIOSGA032672, BGIOSGA032681, BGIOSGA032684, BGIOSGA032685, BGIOSGA032687, BGIOSGA032691, BGIOSGA032701, BGIOSGA032718, BGIOSGA032719, BGIOSGA032724, BGIOSGA032735,
BGIOSGA032737, BGIOSGA032738, BGIOSGA032740, BGIOSGA032745, BGIOSGA032746, BGIOSGA032761, BGIOSGA032765, BGIOSGA032770, BGIOSGA032775, BGIOSGA032776, BGIOSGA032777, BGIOSGA032781, BGIOSGA032791, BGIOSGA032798, BGIOSGA032799, BGIOSGA032801, BGIOSGA032805, BGIOSGA032809, BGIOSGA032815, BGIOSGA032816, BGIOSGA032817, BGIOSGA032819, BGIOSGA032833, BGIOSGA032836, BGIOSGA032838,
BGIOSGA032844, BGIOSGA032845, BGIOSGA032846, BGIOSGA032860, BGIOSGA032863, BGIOSGA032872, BGIOSGA032875, BGIOSGA032877, BGIOSGA032881, BGIOSGA032886, BGIOSGA032888, BGIOSGA032900, BGIOSGA032901, BGIOSGA032902, BGIOSGA032905, BGIOSGA032906, BGIOSGA032909, BGIOSGA032920, BGIOSGA032922, BGIOSGA032953, BGIOSGA032954, BGIOSGA032956, BGIOSGA032957, BGIOSGA032961, BGIOSGA032963,
BGIOSGA032966, BGIOSGA032967, BGIOSGA032970, BGIOSGA032971, BGIOSGA032976, BGIOSGA032980, BGIOSGA032981, BGIOSGA032982, BGIOSGA032989, BGIOSGA032990, BGIOSGA032995, BGIOSGA032996, BGIOSGA032998, BGIOSGA032999, BGIOSGA033010, BGIOSGA033011, BGIOSGA033016, BGIOSGA033022, BGIOSGA033027, BGIOSGA033029, BGIOSGA033034, BGIOSGA033038, BGIOSGA033042, BGIOSGA033046, BGIOSGA033047,
BGIOSGA033048, BGIOSGA033051, BGIOSGA033052, BGIOSGA033058, BGIOSGA033071, BGIOSGA033073, BGIOSGA033082, BGIOSGA033085, BGIOSGA033095, BGIOSGA033096, BGIOSGA033104, BGIOSGA033109, BGIOSGA033110, BGIOSGA033123, BGIOSGA033128, BGIOSGA033130, BGIOSGA033133, BGIOSGA033141, BGIOSGA033144, BGIOSGA033151, BGIOSGA033152, BGIOSGA033153, BGIOSGA033156, BGIOSGA033165, BGIOSGA033169,
BGIOSGA033172, BGIOSGA033182, BGIOSGA033186, BGIOSGA033190, BGIOSGA033194, BGIOSGA033201, BGIOSGA033203, BGIOSGA033206, BGIOSGA033216, BGIOSGA033217, BGIOSGA033218, BGIOSGA033220, BGIOSGA033221, BGIOSGA033222, BGIOSGA033224, BGIOSGA033225, BGIOSGA033229, BGIOSGA033231, BGIOSGA033236, BGIOSGA033239, BGIOSGA033245, BGIOSGA033247, BGIOSGA033249, BGIOSGA033250, BGIOSGA033255,
BGIOSGA033263, BGIOSGA033264, BGIOSGA033266, BGIOSGA033277, BGIOSGA033278, BGIOSGA033279, BGIOSGA033283, BGIOSGA033289, BGIOSGA033290, BGIOSGA033293, BGIOSGA033314, BGIOSGA033317, BGIOSGA033318, BGIOSGA033319, BGIOSGA033320, BGIOSGA033327, BGIOSGA033330, BGIOSGA033333, BGIOSGA033341, BGIOSGA033343, BGIOSGA033354, BGIOSGA033358, BGIOSGA033359, BGIOSGA033375, BGIOSGA033380,
BGIOSGA033382, BGIOSGA033385, BGIOSGA033392, BGIOSGA033400, BGIOSGA033403, BGIOSGA033406, BGIOSGA033408, BGIOSGA033410, BGIOSGA033413, BGIOSGA033415, BGIOSGA033416, BGIOSGA033417, BGIOSGA033437, BGIOSGA033439, BGIOSGA033440, BGIOSGA033444, BGIOSGA033451, BGIOSGA033457, BGIOSGA033459, BGIOSGA033464, BGIOSGA033472, BGIOSGA033487, BGIOSGA033488, BGIOSGA033490, BGIOSGA033494,
BGIOSGA033501, BGIOSGA033502, BGIOSGA033503, BGIOSGA033506, BGIOSGA033508, BGIOSGA033513, BGIOSGA033515, BGIOSGA033518, BGIOSGA033520, BGIOSGA033535, BGIOSGA033537, BGIOSGA033568, BGIOSGA033570, BGIOSGA033577, BGIOSGA033581, BGIOSGA033586, BGIOSGA033587, BGIOSGA033588, BGIOSGA033595, BGIOSGA033602, BGIOSGA033605, BGIOSGA033606, BGIOSGA033607, BGIOSGA033609, BGIOSGA033610,
BGIOSGA033615, BGIOSGA033624, BGIOSGA033639, BGIOSGA033645, BGIOSGA033649, BGIOSGA033653, BGIOSGA033654, BGIOSGA033655, BGIOSGA033662, BGIOSGA033665, BGIOSGA033666, BGIOSGA033676, BGIOSGA033682, BGIOSGA033683, BGIOSGA033685, BGIOSGA033687, BGIOSGA033690, BGIOSGA033695, BGIOSGA033700, BGIOSGA033704, BGIOSGA033705, BGIOSGA033707, BGIOSGA033710, BGIOSGA033711, BGIOSGA033712,
BGIOSGA033713, BGIOSGA033719, BGIOSGA033738, BGIOSGA033745, BGIOSGA033748, BGIOSGA033754, BGIOSGA033762, BGIOSGA033771, BGIOSGA033773, BGIOSGA033774, BGIOSGA033777, BGIOSGA033781, BGIOSGA033784, BGIOSGA033785, BGIOSGA033788, BGIOSGA033789, BGIOSGA033790, BGIOSGA033791, BGIOSGA033800, BGIOSGA033805, BGIOSGA033806, BGIOSGA033809, BGIOSGA033818, BGIOSGA033829, BGIOSGA033832,
BGIOSGA033836, BGIOSGA033849, BGIOSGA033852, BGIOSGA033853, BGIOSGA033857, BGIOSGA033858, BGIOSGA033859, BGIOSGA033860, BGIOSGA033862, BGIOSGA033870, BGIOSGA033879, BGIOSGA033883, BGIOSGA033885, BGIOSGA033890, BGIOSGA033891, BGIOSGA033892, BGIOSGA033893, BGIOSGA033900, BGIOSGA033901, BGIOSGA033902, BGIOSGA033911, BGIOSGA033916, BGIOSGA033917, BGIOSGA033918, BGIOSGA033923,
BGIOSGA033926, BGIOSGA033933, BGIOSGA033940, BGIOSGA033942, BGIOSGA033945, BGIOSGA033952, BGIOSGA033958, BGIOSGA033962, BGIOSGA033967, BGIOSGA033968, BGIOSGA033971, BGIOSGA033972, BGIOSGA033975, BGIOSGA033977, BGIOSGA033985, BGIOSGA033996, BGIOSGA033998, BGIOSGA033999, BGIOSGA034001, BGIOSGA034005, BGIOSGA034008, BGIOSGA034015, BGIOSGA034016, BGIOSGA034032, BGIOSGA034042,
BGIOSGA034043, BGIOSGA034044, BGIOSGA034049, BGIOSGA034062, BGIOSGA034063, BGIOSGA034064, BGIOSGA034065, BGIOSGA034071, BGIOSGA034073, BGIOSGA034074, BGIOSGA034080, BGIOSGA034081, BGIOSGA034083, BGIOSGA034085, BGIOSGA034086, BGIOSGA034095, BGIOSGA034096, BGIOSGA034102, BGIOSGA034104, BGIOSGA034105, BGIOSGA034113, BGIOSGA034125, BGIOSGA034128, BGIOSGA034129, BGIOSGA034133,
BGIOSGA034141, BGIOSGA034142, BGIOSGA034143, BGIOSGA034144, BGIOSGA034145, BGIOSGA034146, BGIOSGA034147, BGIOSGA034154, BGIOSGA034161, BGIOSGA034162, BGIOSGA034164, BGIOSGA034165, BGIOSGA034166, BGIOSGA034167, BGIOSGA034177, BGIOSGA034178, BGIOSGA034183, BGIOSGA034189, BGIOSGA034192, BGIOSGA034195, BGIOSGA034203, BGIOSGA034207, BGIOSGA034208, BGIOSGA034210, BGIOSGA034215,
BGIOSGA034221, BGIOSGA034225, BGIOSGA034228, BGIOSGA034229, BGIOSGA034234, BGIOSGA034235, BGIOSGA034238, BGIOSGA034240, BGIOSGA034244, BGIOSGA034251, BGIOSGA034252, BGIOSGA034254, BGIOSGA034255, BGIOSGA034262, BGIOSGA034265, BGIOSGA034273, BGIOSGA034274, BGIOSGA034277, BGIOSGA034278, BGIOSGA034286, BGIOSGA034288, BGIOSGA034308, BGIOSGA034317, BGIOSGA034318, BGIOSGA034319,
BGIOSGA034333, BGIOSGA034339, BGIOSGA034340, BGIOSGA034353, BGIOSGA034354, BGIOSGA034359, BGIOSGA034369, BGIOSGA034379, BGIOSGA034389, BGIOSGA034392, BGIOSGA034396, BGIOSGA034400, BGIOSGA034401, BGIOSGA034402, BGIOSGA034403, BGIOSGA034409, BGIOSGA034410, BGIOSGA034413, BGIOSGA034414, BGIOSGA034419, BGIOSGA034421, BGIOSGA034422, BGIOSGA034428, BGIOSGA034432, BGIOSGA034434,
BGIOSGA034448, BGIOSGA034453, BGIOSGA034458, BGIOSGA034459, BGIOSGA034460, BGIOSGA034461, BGIOSGA034462, BGIOSGA034464, BGIOSGA034471, BGIOSGA034477, BGIOSGA034483, BGIOSGA034487, BGIOSGA034489, BGIOSGA034492, BGIOSGA034499, BGIOSGA034500, BGIOSGA034503, BGIOSGA034514, BGIOSGA034518, BGIOSGA034520, BGIOSGA034540, BGIOSGA034544, BGIOSGA034545, BGIOSGA034550, BGIOSGA034554,
BGIOSGA034557, BGIOSGA034561, BGIOSGA034562, BGIOSGA034564, BGIOSGA034570, BGIOSGA034571, BGIOSGA034578, BGIOSGA034585, BGIOSGA034592, BGIOSGA034606, BGIOSGA034607, BGIOSGA034617, BGIOSGA034625, BGIOSGA034634, BGIOSGA034646, BGIOSGA034652, BGIOSGA034653, BGIOSGA034655, BGIOSGA034662, BGIOSGA034666, BGIOSGA034669, BGIOSGA034670, BGIOSGA034671, BGIOSGA034672, BGIOSGA034673,
BGIOSGA034674, BGIOSGA034686, BGIOSGA034698, BGIOSGA034703, BGIOSGA034704, BGIOSGA034709, BGIOSGA034711, BGIOSGA034713, BGIOSGA034718, BGIOSGA034725, BGIOSGA034736, BGIOSGA034739, BGIOSGA034741, BGIOSGA034744, BGIOSGA034749, BGIOSGA034755, BGIOSGA034757, BGIOSGA034765, BGIOSGA034767, BGIOSGA034770, BGIOSGA034778, BGIOSGA034779, BGIOSGA034790, BGIOSGA034792, BGIOSGA034795,
BGIOSGA034798, BGIOSGA034804, BGIOSGA034813, BGIOSGA034814, BGIOSGA034829, BGIOSGA034833, BGIOSGA034834, BGIOSGA034837, BGIOSGA034839, BGIOSGA034845, BGIOSGA034876, BGIOSGA034878, BGIOSGA034880, BGIOSGA034889, BGIOSGA034890, BGIOSGA034898, BGIOSGA034909, BGIOSGA034914, BGIOSGA034915, BGIOSGA034924, BGIOSGA034925, BGIOSGA034928, BGIOSGA034939, BGIOSGA034942, BGIOSGA034950,
BGIOSGA034953, BGIOSGA034976, BGIOSGA034989, BGIOSGA035010, BGIOSGA035012, BGIOSGA035014, BGIOSGA035021, BGIOSGA035025, BGIOSGA035027, BGIOSGA035032, BGIOSGA035035, BGIOSGA035037, BGIOSGA035038, BGIOSGA035051, BGIOSGA035053, BGIOSGA035059, BGIOSGA035068, BGIOSGA035070, BGIOSGA035071, BGIOSGA035079, BGIOSGA035082, BGIOSGA035083, BGIOSGA035084, BGIOSGA035093, BGIOSGA035095,
BGIOSGA035097, BGIOSGA035099, BGIOSGA035103, BGIOSGA035105, BGIOSGA035106, BGIOSGA035109, BGIOSGA035129, BGIOSGA035140, BGIOSGA035147, BGIOSGA035148, BGIOSGA035152, BGIOSGA035153, BGIOSGA035154, BGIOSGA035165, BGIOSGA035166, BGIOSGA035168, BGIOSGA035173, BGIOSGA035174, BGIOSGA035188, BGIOSGA035190, BGIOSGA035197, BGIOSGA035198, BGIOSGA035199, BGIOSGA035204, BGIOSGA035209,
BGIOSGA035212, BGIOSGA035216, BGIOSGA035239, BGIOSGA035246, BGIOSGA035248, BGIOSGA035249, BGIOSGA035255, BGIOSGA035260, BGIOSGA035261, BGIOSGA035277, BGIOSGA035281, BGIOSGA035283, BGIOSGA035284, BGIOSGA035285, BGIOSGA035288, BGIOSGA035289, BGIOSGA035290, BGIOSGA035298, BGIOSGA035304, BGIOSGA035315, BGIOSGA035317, BGIOSGA035318, BGIOSGA035319, BGIOSGA035334, BGIOSGA035351,
BGIOSGA035358, BGIOSGA035359, BGIOSGA035360, BGIOSGA035361, BGIOSGA035363, BGIOSGA035370, BGIOSGA035376, BGIOSGA035378, BGIOSGA035380, BGIOSGA035387, BGIOSGA035392, BGIOSGA035395, BGIOSGA035396, BGIOSGA035404, BGIOSGA035407, BGIOSGA035408, BGIOSGA035409, BGIOSGA035410, BGIOSGA035417, BGIOSGA035425, BGIOSGA035440, BGIOSGA035449, BGIOSGA035450, BGIOSGA035458, BGIOSGA035464,
BGIOSGA035477, BGIOSGA035490, BGIOSGA035491, BGIOSGA035496, BGIOSGA035498, BGIOSGA035499, BGIOSGA035515, BGIOSGA035516, BGIOSGA035517, BGIOSGA035519, BGIOSGA035525, BGIOSGA035526, BGIOSGA035533, BGIOSGA035540, BGIOSGA035543, BGIOSGA035545, BGIOSGA035549, BGIOSGA035550, BGIOSGA035553, BGIOSGA035554, BGIOSGA035561, BGIOSGA035564, BGIOSGA035574, BGIOSGA035578, BGIOSGA035593,
BGIOSGA035596, BGIOSGA035597, BGIOSGA035598, BGIOSGA035603, BGIOSGA035608, BGIOSGA035610, BGIOSGA035612, BGIOSGA035619, BGIOSGA035621, BGIOSGA035622, BGIOSGA035626, BGIOSGA035637, BGIOSGA035640, BGIOSGA035646, BGIOSGA035653, BGIOSGA035655, BGIOSGA035658, BGIOSGA035665, BGIOSGA035667, BGIOSGA035668, BGIOSGA035688, BGIOSGA035693, BGIOSGA035694, BGIOSGA035696, BGIOSGA035704,
BGIOSGA035714, BGIOSGA035715, BGIOSGA035717, BGIOSGA035737, BGIOSGA035739, BGIOSGA035742, BGIOSGA035749, BGIOSGA035756, BGIOSGA035761, BGIOSGA035762, BGIOSGA035763, BGIOSGA035764, BGIOSGA035776, BGIOSGA035777, BGIOSGA035783, BGIOSGA035789, BGIOSGA035798, BGIOSGA035805, BGIOSGA035806, BGIOSGA035807, BGIOSGA035809, BGIOSGA035813, BGIOSGA035814, BGIOSGA035815, BGIOSGA035818,
BGIOSGA035823, BGIOSGA035831, BGIOSGA035843, BGIOSGA035848, BGIOSGA035858, BGIOSGA035860, BGIOSGA035862, BGIOSGA035864, BGIOSGA035868, BGIOSGA035874, BGIOSGA035875, BGIOSGA035876, BGIOSGA035879, BGIOSGA035880, BGIOSGA035882, BGIOSGA035884, BGIOSGA035885, BGIOSGA035886, BGIOSGA035889, BGIOSGA035891, BGIOSGA035892, BGIOSGA035895, BGIOSGA035901, BGIOSGA035915, BGIOSGA035919,
BGIOSGA035926, BGIOSGA035929, BGIOSGA035931, BGIOSGA035939, BGIOSGA035941, BGIOSGA035943, BGIOSGA035944, BGIOSGA035952, BGIOSGA035967, BGIOSGA035973, BGIOSGA035974, BGIOSGA035976, BGIOSGA035977, BGIOSGA035982, BGIOSGA035983, BGIOSGA035985, BGIOSGA035987, BGIOSGA035991, BGIOSGA035992, BGIOSGA035995, BGIOSGA036026, BGIOSGA036028, BGIOSGA036031, BGIOSGA036033, BGIOSGA036052,
BGIOSGA036055, BGIOSGA036056, BGIOSGA036058, BGIOSGA036060, BGIOSGA036061, BGIOSGA036068, BGIOSGA036070, BGIOSGA036079, BGIOSGA036091, BGIOSGA036093, BGIOSGA036099, BGIOSGA036102, BGIOSGA036103, BGIOSGA036110, BGIOSGA036114, BGIOSGA036115, BGIOSGA036116, BGIOSGA036122, BGIOSGA036139, BGIOSGA036141, BGIOSGA036146, BGIOSGA036151, BGIOSGA036156, BGIOSGA036158, BGIOSGA036166,
BGIOSGA036169, BGIOSGA036176, BGIOSGA036177, BGIOSGA036186, BGIOSGA036188, BGIOSGA036189, BGIOSGA036193, BGIOSGA036198, BGIOSGA036200, BGIOSGA036201, BGIOSGA036205, BGIOSGA036211, BGIOSGA036217, BGIOSGA036223, BGIOSGA036224, BGIOSGA036232, BGIOSGA036238, BGIOSGA036243, BGIOSGA036244, BGIOSGA036280, BGIOSGA036285, BGIOSGA036289, BGIOSGA036291, BGIOSGA036295, BGIOSGA036296,
BGIOSGA036307, BGIOSGA036316, BGIOSGA036318, BGIOSGA036321, BGIOSGA036322, BGIOSGA036325, BGIOSGA036326, BGIOSGA036328, BGIOSGA036333, BGIOSGA036334, BGIOSGA036335, BGIOSGA036340, BGIOSGA036342, BGIOSGA036345, BGIOSGA036346, BGIOSGA036347, BGIOSGA036349, BGIOSGA036356, BGIOSGA036365, BGIOSGA036372, BGIOSGA036391, BGIOSGA036392, BGIOSGA036393, BGIOSGA036401, BGIOSGA036404,
BGIOSGA036421, BGIOSGA036422, BGIOSGA036427, BGIOSGA036433, BGIOSGA036444, BGIOSGA036447, BGIOSGA036448, BGIOSGA036451, BGIOSGA036453, BGIOSGA036455, BGIOSGA036462, BGIOSGA036467, BGIOSGA036471, BGIOSGA036477, BGIOSGA036481, BGIOSGA036484, BGIOSGA036485, BGIOSGA036491, BGIOSGA036492, BGIOSGA036503, BGIOSGA036505, BGIOSGA036509, BGIOSGA036510, BGIOSGA036512, BGIOSGA036525,
BGIOSGA036526, BGIOSGA036529, BGIOSGA036533, BGIOSGA036535, BGIOSGA036538, BGIOSGA036540, BGIOSGA036546, BGIOSGA036548, BGIOSGA036553, BGIOSGA036554, BGIOSGA036556, BGIOSGA036557, BGIOSGA036587, BGIOSGA036588, BGIOSGA036589, BGIOSGA036590, BGIOSGA036592, BGIOSGA036595, BGIOSGA036603, BGIOSGA036605, BGIOSGA036608, BGIOSGA036616, BGIOSGA036619, BGIOSGA036622, BGIOSGA036625,
BGIOSGA036631, BGIOSGA036639, BGIOSGA036641, BGIOSGA036644, BGIOSGA036649, BGIOSGA036650, BGIOSGA036652, BGIOSGA036657, BGIOSGA036659, BGIOSGA036660, BGIOSGA036662, BGIOSGA036672, BGIOSGA036684, BGIOSGA036686, BGIOSGA036695, BGIOSGA036697, BGIOSGA036698, BGIOSGA036700, BGIOSGA036701, BGIOSGA036702, BGIOSGA036707, BGIOSGA036721, BGIOSGA036726, BGIOSGA036728, BGIOSGA036729,
BGIOSGA036731, BGIOSGA036732, BGIOSGA036733, BGIOSGA036749, BGIOSGA036752, BGIOSGA036767, BGIOSGA036778, BGIOSGA036782, BGIOSGA036786, BGIOSGA036790, BGIOSGA036794, BGIOSGA036795, BGIOSGA036797, BGIOSGA036804, BGIOSGA036806, BGIOSGA036808, BGIOSGA036817, BGIOSGA036818, BGIOSGA036821, BGIOSGA036823, BGIOSGA036834, BGIOSGA036837, BGIOSGA036841, BGIOSGA036842, BGIOSGA036843,
BGIOSGA036847, BGIOSGA036856, BGIOSGA036859, BGIOSGA036860, BGIOSGA036871, BGIOSGA036875, BGIOSGA036881, BGIOSGA036884, BGIOSGA036885, BGIOSGA036888, BGIOSGA036890, BGIOSGA036894, BGIOSGA036906, BGIOSGA036907, BGIOSGA036908, BGIOSGA036912, BGIOSGA036913, BGIOSGA036923, BGIOSGA036933, BGIOSGA036935, BGIOSGA036939, BGIOSGA036941, BGIOSGA036946, BGIOSGA036948, BGIOSGA036957,
BGIOSGA036967, BGIOSGA036968, BGIOSGA036972, BGIOSGA036974, BGIOSGA036980, BGIOSGA036982, BGIOSGA036985, BGIOSGA036991, BGIOSGA036995, BGIOSGA036996, BGIOSGA036998, BGIOSGA037001, BGIOSGA037004, BGIOSGA037007, BGIOSGA037008, BGIOSGA037015, BGIOSGA037016, BGIOSGA037027, BGIOSGA037029, BGIOSGA037043, BGIOSGA037044, BGIOSGA037046, BGIOSGA037048, BGIOSGA037060, BGIOSGA037063,
BGIOSGA037064, BGIOSGA037071, BGIOSGA037077, BGIOSGA037086, BGIOSGA037087, BGIOSGA037092, BGIOSGA037098, BGIOSGA037101, BGIOSGA037104, BGIOSGA037109, BGIOSGA037112, BGIOSGA037115, BGIOSGA037125, BGIOSGA037126, BGIOSGA037127, BGIOSGA037131, BGIOSGA037134, BGIOSGA037136, BGIOSGA037139, BGIOSGA037142, BGIOSGA037143, BGIOSGA037144, BGIOSGA037146, BGIOSGA037147, BGIOSGA037150,
BGIOSGA037154, BGIOSGA037157, BGIOSGA037158, BGIOSGA037160, BGIOSGA037166, BGIOSGA037171, BGIOSGA037172, BGIOSGA037181, BGIOSGA037182, BGIOSGA037183, BGIOSGA037188, BGIOSGA037191, BGIOSGA037196, BGIOSGA037200, BGIOSGA037203, BGIOSGA037205, BGIOSGA037214, BGIOSGA037215, BGIOSGA037219, BGIOSGA037220, BGIOSGA037223, BGIOSGA037224, BGIOSGA037229, BGIOSGA037230, BGIOSGA037241,
BGIOSGA037245, BGIOSGA037250, BGIOSGA037251, BGIOSGA037254, BGIOSGA037281, BGIOSGA037285, BGIOSGA037290, BGIOSGA037297, BGIOSGA037298, BGIOSGA037300, BGIOSGA037302, BGIOSGA037311, BGIOSGA037325, BGIOSGA037333, BGIOSGA037338, BGIOSGA037341, BGIOSGA037351, BGIOSGA037362, BGIOSGA037364, BGIOSGA037365, BGIOSGA037370, BGIOSGA037380, BGIOSGA037382, BGIOSGA037383, BGIOSGA037385,
BGIOSGA037386, BGIOSGA037387, BGIOSGA037389, BGIOSGA037395, BGIOSGA037396, BGIOSGA037408, BGIOSGA037428, BGIOSGA037430, BGIOSGA037447, BGIOSGA037452, BGIOSGA037455, BGIOSGA037465, BGIOSGA037469, BGIOSGA037473, BGIOSGA037479, BGIOSGA037487, BGIOSGA037499, BGIOSGA037500, BGIOSGA037513, BGIOSGA037514, BGIOSGA037515, BGIOSGA037516, BGIOSGA037518, BGIOSGA037529, BGIOSGA037534,
BGIOSGA037539, BGIOSGA037554, BGIOSGA037556, BGIOSGA037558, BGIOSGA037562, BGIOSGA037564, BGIOSGA037566, BGIOSGA037573, BGIOSGA037575, BGIOSGA037576, BGIOSGA037587, BGIOSGA037588, BGIOSGA037589, BGIOSGA037591, BGIOSGA037600, BGIOSGA037602, BGIOSGA037607, BGIOSGA037610, BGIOSGA037628, BGIOSGA037634, BGIOSGA037638, BGIOSGA037642, BGIOSGA037644, BGIOSGA037645, BGIOSGA037649,
BGIOSGA037651, BGIOSGA037652, BGIOSGA037661, BGIOSGA037663, BGIOSGA037667, BGIOSGA037671, BGIOSGA037684, BGIOSGA037686, BGIOSGA037691, BGIOSGA037697, BGIOSGA037703, BGIOSGA037704, BGIOSGA037705, BGIOSGA037708, BGIOSGA037709, BGIOSGA037713, BGIOSGA037720, BGIOSGA037721, BGIOSGA037722, BGIOSGA037723, BGIOSGA037742, BGIOSGA037743, BGIOSGA037750, BGIOSGA037754, BGIOSGA037764,
BGIOSGA037767, BGIOSGA037768, BGIOSGA037771, BGIOSGA037772, BGIOSGA037775, BGIOSGA037776, BGIOSGA037778, BGIOSGA037783, BGIOSGA037786, BGIOSGA037791, BGIOSGA037804, BGIOSGA037808, BGIOSGA037812, BGIOSGA037815, BGIOSGA037816, BGIOSGA037818, BGIOSGA037819, BGIOSGA037821, BGIOSGA037825, BGIOSGA037826, BGIOSGA037827, BGIOSGA037828, BGIOSGA037832, BGIOSGA037834, BGIOSGA037835,
BGIOSGA037837, BGIOSGA037843, BGIOSGA037848, BGIOSGA037851, BGIOSGA037854, BGIOSGA037856, BGIOSGA037859, BGIOSGA037861, BGIOSGA037863, BGIOSGA037865, BGIOSGA037869, BGIOSGA037870, BGIOSGA037871, BGIOSGA037872, BGIOSGA037873, BGIOSGA037874, BGIOSGA037878, BGIOSGA037879, BGIOSGA037880, BGIOSGA037881, BGIOSGA037885, BGIOSGA037891, BGIOSGA037894, BGIOSGA037903, BGIOSGA037909,
BGIOSGA037910, BGIOSGA037913, BGIOSGA037915, BGIOSGA037918, BGIOSGA037922, BGIOSGA037937, BGIOSGA037941, BGIOSGA037949, BGIOSGA037954, BGIOSGA037957, BGIOSGA037959, BGIOSGA037967, BGIOSGA037970, BGIOSGA037975, BGIOSGA037976, BGIOSGA037977, BGIOSGA037982, BGIOSGA037994, BGIOSGA037998, BGIOSGA038001, BGIOSGA038002, BGIOSGA038012, BGIOSGA038013, BGIOSGA038024, BGIOSGA038042,
BGIOSGA038048, BGIOSGA038054, BGIOSGA038057, BGIOSGA038064, BGIOSGA038067, BGIOSGA038069, BGIOSGA038073, BGIOSGA038082, BGIOSGA038083, BGIOSGA038098, BGIOSGA038100, BGIOSGA038106, BGIOSGA038109, BGIOSGA038110, BGIOSGA038115, BGIOSGA038117, BGIOSGA038129, BGIOSGA038139, BGIOSGA038149, BGIOSGA038175, BGIOSGA038190, BGIOSGA038200, BGIOSGA038214, BGIOSGA038217, BGIOSGA038223,
BGIOSGA038229, BGIOSGA038232, BGIOSGA038270, BGIOSGA038271, BGIOSGA038354, BGIOSGA038356, BGIOSGA038374, BGIOSGA038390, BGIOSGA038407, BGIOSGA038433, BGIOSGA038440, BGIOSGA038488, BGIOSGA038496, BGIOSGA038520, BGIOSGA038521, BGIOSGA038522, BGIOSGA038597, BGIOSGA038606, BGIOSGA038611, BGIOSGA038619, BGIOSGA038643, BGIOSGA038677, BGIOSGA038712, BGIOSGA038715, BGIOSGA038718,
BGIOSGA038727, BGIOSGA038758, BGIOSGA038778, BGIOSGA038780, BGIOSGA038785, BGIOSGA038809, BGIOSGA038817, BGIOSGA038903, BGIOSGA038906, BGIOSGA038912, BGIOSGA038949, BGIOSGA038979, BGIOSGA039050, BGIOSGA039056, BGIOSGA039058, BGIOSGA039090, BGIOSGA039113, BGIOSGA039121, BGIOSGA039122, BGIOSGA039181, BGIOSGA039199, BGIOSGA039200, BGIOSGA039201, BGIOSGA039247, BGIOSGA039281,
BGIOSGA039297, BGIOSGA039309, BGIOSGA039356, BGIOSGA039409, BGIOSGA039424, BGIOSGA039438, BGIOSGA039463, BGIOSGA039485, BGIOSGA039499, BGIOSGA039503, BGIOSGA039515, BGIOSGA039555, BGIOSGA039556, BGIOSGA039569, BGIOSGA039611, BGIOSGA039614, BGIOSGA039664, BGIOSGA039668, BGIOSGA039684, BGIOSGA039695, BGIOSGA039708, BGIOSGA039709, BGIOSGA039729, BGIOSGA039739, BGIOSGA039796,
BGIOSGA039798, BGIOSGA039811, BGIOSGA039822, BGIOSGA039853, BGIOSGA039871, BGIOSGA039888, BGIOSGA039922, BGIOSGA039927, BGIOSGA039959, BGIOSGA039969, BGIOSGA039970, BGIOSGA039995, BGIOSGA040021, BGIOSGA040026, BGIOSGA040080, BGIOSGA040097, BGIOSGA040101, BGIOSGA040116, BGIOSGA040154, BGIOSGA040171, BGIOSGA040238, BGIOSGA040252, BGIOSGA040262, BGIOSGA040273, BGIOSGA040280,
BGIOSGA040293, BGIOSGA040300, BGIOSGA040306, BGIOSGA040372, BGIOSGA040374, BGIOSGA040377, BGIOSGA040395, BGIOSGA040397, BGIOSGA040400, BGIOSGA040414, BGIOSGA040428, BGIOSGA040430, BGIOSGA040433, BGIOSGA040444, BGIOSGA040457, BGIOSGA040462, BGIOSGA040468, BGIOSGA040471, BGIOSGA040472, BGIOSGA040482, BGIOSGA040485, BGIOSGA040494, BGIOSGA040495, BGIOSGA040499, BGIOSGA040509,
BGIOSGA040512, BGIOSGA040514, BGIOSGA040516, BGIOSGA040529, BGIOSGA040535, BGIOSGA040551, BGIOSGA040557, BGIOSGA040566, BGIOSGA040569, BGIOSGA040591, BGIOSGA040600, BGIOSGA040625, BGIOSGA040630, BGIOSGA040631, BGIOSGA040632, BGIOSGA040637, BGIOSGA040641, BGIOSGA040649, BGIOSGA040651, BGIOSGA040652, BGIOSGA040663, BGIOSGA040664, BGIOSGA040691, BGIOSGA040704, BGIOSGA040728,
BGIOSGA040741
